Organism: Rhodococcus maanshanensis. Proteins placed by automatic annotation (unreviewed entries).

Member: enoyl-[acyl-carrier-protein] reductase (NADH) (EC 1.3.1.9). Genes: SAMN05444583_13444 (A0A1H7XU14)
  a 2,3-saturated acyl-CoA + NAD(+) = a (2E)-enoyl-CoA + NADH + H(+) [RHEA:18177]
  a 2,3-saturated acyl-[ACP] + NAD(+) = a (2E)-enoyl-[ACP] + NADH + H(+) [RHEA:10240]
Other members. Genes: SAMN05444583_12381 (A0A1H7VW15)

Pathway: mycolic acid biosynthesis (lipid metabolism) in Rhodococcus maanshanensis.
